Lipoic acid metabolism - Candidatus Accumulibacter cognatus
KEGG pathway acog00785
Organism: Candidatus Accumulibacter cognatus (Prokaryotes > Bacteria > Betaproteobacteria > Accumulibacter)
Genes are placed on KEGG's reference pathway by orthology. The organism may not use every step.
Only part of this genome's gene assignments is listed here.
Class: Metabolism > Metabolism of cofactors and vitamins

Lipoic acid biosynthesis, plants and bacteria, octanoyl-ACP => dihydrolipoyl-E2/H (module M00881, complete in this genome)
1) Octanoyl-[acp] => [Lipoyl-carrier protein E2]-N6-octanoyl-L-lysine. Reaction R12427.
2) [Lipoyl-carrier protein E2]-N6-octanoyl-L-lysine => Enzyme N6-(dihydrolipoyl)lysine. [Lipoyl-carrier protein E2]-N6-octanoyl-L-lysine + [Fe-S] cluster scaffold protein carrying a [4Fe-4S]2+ cluster + 2 S-Adenosyl-L-methionine + 2 Reduced [2Fe-2S] ferredoxin + 8 H+ <=> Enzyme N6-(dihydrolipoyl)lysine + [Fe-S] cluster scaffold protein + 2 Hydrogen sulfide + 4 Fe2+ + 2 L-Methionine + 2 5'-Deoxyadenosine + 2 Oxidized [2Fe-2S] ferredoxin (R12423, EC 2.8.1.8). Catalysed by lipoyl synthase: lipA (HWD57_15625).
3) From the substrate of step 1: Octanoyl-[acp] => [Glycine cleavage system H]-N6-octanoyl-L-lysine. Reaction R12428.
4) [Glycine cleavage system H]-N6-octanoyl-L-lysine => Dihydrolipoylprotein. [Glycine cleavage system H]-N6-octanoyl-L-lysine + [Fe-S] cluster scaffold protein carrying a [4Fe-4S]2+ cluster + 2 S-Adenosyl-L-methionine + 2 Reduced [2Fe-2S] ferredoxin + 8 H+ <=> Dihydrolipoylprotein + [Fe-S] cluster scaffold protein + 2 Hydrogen sulfide + 4 Fe2+ + 2 L-Methionine + 2 5'-Deoxyadenosine + 2 Oxidized [2Fe-2S] ferredoxin (R12424, EC 2.8.1.8). Catalysed by lipoyl synthase: lipA.

Glycine cleavage system (module M00621, partly present)
1) Glycine + Lipoylprotein <=> [Protein]-S8-aminomethyldihydrolipoyllysine + CO2 (R03425, EC 1.4.4.2). Catalysed by glycine cleavage system P protein (glycine dehydrogenase): gcvP (HWD57_12940).
2) [Protein]-S8-aminomethyldihydrolipoyllysine + Tetrahydrofolate <=> Dihydrolipoylprotein + 5,10-Methylenetetrahydrofolate + Ammonia (R04125, EC 2.1.2.10). Catalysed by glycine cleavage system T protein (aminomethyltransferase): gcvT (HWD57_12950).
3) Dihydrolipoylprotein <=> Lipoylprotein. Reaction R03815.
4) From the substrate of step 2: Glycine + Tetrahydrofolate => Ammonia + 5,10-Methylenetetrahydrofolate. Glycine + Tetrahydrofolate + NAD+ <=> 5,10-Methylenetetrahydrofolate + Ammonia + CO2 + NADH + H+ (R01221, EC 1.4.1.27). Catalysed by glycine cleavage system P protein (glycine dehydrogenase): gcvP; glycine cleavage system T protein (aminomethyltransferase): gcvT; glycine cleavage system H protein: gcvH (HWD57_12945).

Further reactions
- Pyruvate + Thiamin diphosphate => 2-(alpha-Hydroxyethyl)thiamine diphosphate. Pyruvate + Thiamin diphosphate <=> 2-(alpha-Hydroxyethyl)thiamine diphosphate + CO2 (R00014, EC 1.2.4.1). Catalysed by pyruvate dehydrogenase E1 component: aceE (HWD57_16990).
- 2-(alpha-Hydroxyethyl)thiamine diphosphate + Enzyme N6-(lipoyl)lysine <=> [Dihydrolipoyllysine-residue acetyltransferase] S-acetyldihydrolipoyllysine + Thiamin diphosphate (R03270, EC 1.2.4.1). Catalysed by pyruvate dehydrogenase E1 component: aceE.
- [Dihydrolipoyllysine-residue acetyltransferase] S-acetyldihydrolipoyllysine => Acetyl-CoA + Enzyme N6-(dihydrolipoyl)lysine. Acetyl-CoA + Enzyme N6-(dihydrolipoyl)lysine <=> CoA + [Dihydrolipoyllysine-residue acetyltransferase] S-acetyldihydrolipoyllysine (R02569, EC 2.3.1.12). Catalysed by pyruvate dehydrogenase E2 component (dihydrolipoyllysine-residue acetyltransferase): aceF (HWD57_16995).
- [Dihydrolipoyllysine-residue succinyltransferase] S-glutaryldihydrolipoyllysine => Enzyme N6-(dihydrolipoyl)lysine + Glutaryl-CoA. Glutaryl-CoA + Enzyme N6-(dihydrolipoyl)lysine <=> CoA + [Dihydrolipoyllysine-residue succinyltransferase] S-glutaryldihydrolipoyllysine (R02571, EC 2.3.1.61). Catalysed by 2-oxoglutarate dehydrogenase E2 component (dihydrolipoamide succinyltransferase): odhB (HWD57_01680).
- [Dihydrolipoyllysine-residue succinyltransferase] S-succinyldihydrolipoyllysine => Succinyl-CoA + Enzyme N6-(dihydrolipoyl)lysine. Succinyl-CoA + Enzyme N6-(dihydrolipoyl)lysine <=> CoA + [Dihydrolipoyllysine-residue succinyltransferase] S-succinyldihydrolipoyllysine (R02570, EC 2.3.1.61). Catalysed by 2-oxoglutarate dehydrogenase E2 component (dihydrolipoamide succinyltransferase): odhB.

Modules complete in this genome
- Lipoic acid biosynthesis, plants and bacteria, octanoyl-ACP => dihydrolipoyl-E2/H (M00881)
